MapMan bin: RNA processing > RNA modification > tRNA methylation > tRNA guanosine-methyltransferase (TRM1)
Species: Beta vulgaris
Database: MapMan bin assignment (PLAZA 5.0)
Identifier: 16.5.7.6
Parent bin: RNA processing > RNA modification > tRNA methylation

Genes assigned to this bin (1):
- EL10Ac2g04447
